NAD biosynthesis in Aquaspirillum LM1

Genome GCF_002002905.1 (Betaproteobacteria); 6 of 9 orthologous groups present.

- NadB, Aspartate oxidase (COG0029; EC 1.4.3.16): BXU06_RS10630 (WP_077299367.1, 529 aa)
- NadA, Quinolinate synthase (COG0379; EC 2.5.1.72): BXU06_RS11855 (WP_077299781.1, 305 aa)
- NadC, Nicotinate-nucleotide pyrophosphorylase (COG0157; EC 2.4.2.19): BXU06_RS05810 (WP_077297694.1, 281 aa), BXU06_RS13400 (WP_077300611.1, 286 aa)
- NadD, Nicotinate mononucleotide adenylyltransferase (COG1057; EC 2.7.7.18): BXU06_RS16855 (WP_077302363.1, 215 aa)
- NadE, NAD+ synthase (COG0171; EC 6.3.1.5): BXU06_RS05240 (WP_077297489.1, 530 aa)
- PncC, Nicotinamide mononucleotide deamidase (COG1546; EC 3.5.1.42): BXU06_RS03970 (WP_077297041.1, 162 aa)
Not found in this genome: PncB (COG1488), NadR (COG1056), NadR3 (COG3172)
